Organism: Fructobacillus durionis. Proteins placed by automatic annotation (unreviewed entries).

Member: glucosamine-1-phosphate N-acetyltransferase (EC 2.3.1.157); UDP-N-acetylglucosamine diphosphorylase (EC 2.7.7.23). Genes: glmU (SAMN05660453_0212, A0A1I1E0K5)
  alpha-D-glucosamine 1-phosphate + acetyl-CoA = N-acetyl-alpha-D-glucosamine 1-phosphate + CoA + H(+) [RHEA:13725]
  N-acetyl-alpha-D-glucosamine 1-phosphate + UTP + H(+) = UDP-N-acetyl-alpha-D-glucosamine + diphosphate [RHEA:13509]

Pathway: LPS lipid A biosynthesis (bacterial outer membrane biogenesis) in Fructobacillus durionis.
